Urea cycle in Nitrobacter hamburgensis X14

Class: Nitrogen metabolism. Proteins placed by automatic annotation (unreviewed entries).

Sub-pathway: L-ornithine and urea from L-arginine
Step 1 of 1: arginase (EC 3.5.3.1). Genes: Nham_0447 (Q1QR10)
  L-arginine + H2O = urea + L-ornithine [RHEA:20569]
